# Lipid metabolism > glycerolipid biosynthesis > phosphatidylethanolamine > mitochondrial phosphatidylserine decarboxylation pathway

Organism: Oryza sativa ssp. japonica
Source: MapMan bin assignment (PLAZA 5.0)

Lipid metabolism > glycerolipid biosynthesis > phosphatidylethanolamine > mitochondrial phosphatidylserine decarboxylation pathway > phosphatidylserine-transfer-dependent route (3):
LOC107278595 LOC4330534 LOC4346853

Lipid metabolism > glycerolipid biosynthesis > phosphatidylethanolamine > mitochondrial phosphatidylserine decarboxylation pathway > membrane juxtaposition-dependent route (4):
- LOC4334733 (MICOS complex subunit MIC10)
- LOC4337144 (MICOS complex subunit MIC60, mitochondrial)
- LOC9267254 (protein DGS1, mitochondrial)
- LOC9271339 (protein DGS1, mitochondrial)

Lipid metabolism > glycerolipid biosynthesis > phosphatidylethanolamine > mitochondrial phosphatidylserine decarboxylation pathway > phosphatidylserine decarboxylase (1):
- LOC4331292 (phosphatidylserine decarboxylase proenzyme 1, mitochondrial-like)

Identifier: 5.2.4.3
Parent bin: Lipid metabolism > glycerolipid biosynthesis > phosphatidylethanolamine
Child terms with annotated genes: Lipid metabolism > glycerolipid biosynthesis > phosphatidylethanolamine > mitochondrial phosphatidylserine decarboxylation pathway > phosphatidylserine-transfer-dependent route (3); Lipid metabolism > glycerolipid biosynthesis > phosphatidylethanolamine > mitochondrial phosphatidylserine decarboxylation pathway > membrane juxtaposition-dependent route (4); Lipid metabolism > glycerolipid biosynthesis > phosphatidylethanolamine > mitochondrial phosphatidylserine decarboxylation pathway > phosphatidylserine decarboxylase (1)
